Heme O biosynthesis in Sulfodiicoccus acidiphilus

Class: Porphyrin-containing compound metabolism. Proteins placed by automatic annotation (unreviewed entries).

Sub-pathway: heme O from protoheme
Step 1 of 1: heme o synthase (EC 2.5.1.141). Genes: ctaB (HS1genome_0106, A0A348B0L5)
  heme b + (2E,6E)-farnesyl diphosphate + H2O = Fe(II)-heme o + diphosphate [RHEA:28070]
